AMP biosynthesis via de novo pathway in Devosia soli

Class: Purine metabolism. Proteins placed by automatic annotation (unreviewed entries).

Sub-pathway: AMP from IMP
Step 1 of 2: adenylosuccinate synthase (EC 6.3.4.4). Genes: purA (VW35_19960, A0A0F5L0R0)
  IMP + L-aspartate + GTP = N(6)-(1,2-dicarboxyethyl)-AMP + GDP + phosphate + 2 H(+) [RHEA:15753]
Step 2 of 2: adenylosuccinate lyase (EC 4.3.2.2). Genes: VW35_04930 (A0A0F5LC34)
  (2S)-2-[5-amino-1-(5-phospho-beta-D-ribosyl)imidazole-4-carboxamido]succinate = 5-amino-1-(5-phospho-beta-D-ribosyl)imidazole-4-carboxamide + fumarate [RHEA:23920]
  N(6)-(1,2-dicarboxyethyl)-AMP = fumarate + AMP [RHEA:16853]
